EMBL GEMs Prochlorococcus marinus str MIT 9312: Transport, extracellular
Organism: Prochlorococcus marinus str MIT 9312
14 reactions and 2 genes.
The model file names no subsystems; reactions are grouped by the subsystem or pathway that their identifiers have in BiGG, VMH, KEGG or MetaCyc, so a group may be only a fragment of its pathway.

1. Acetaldehyde reversible transport (ACALDt)
   Acetaldehyde [extracellular space] ⇌ Acetaldehyde [cytosol]
   Genes: none (spontaneous)

2. Benzoate transport (diffusion) (BZt)
   Benzoate [extracellular space] ⇌ Benzoate [cytosol]
   Genes: none (spontaneous)

3. Lysine/Cadaverine antiporter (CADVt)
   1,5-Diaminopentane [cytosol] + H+ [extracellular space] + L-Lysine [extracellular space] → H+ [cytosol] + L-Lysine [cytosol] + 1,5-Diaminopentane [extracellular space]

4. CO2 transporter via diffusion (CO2t)
   CO2 [extracellular space] ⇌ CO2 [cytosol]
   Genes: none (spontaneous)

5. D lactate transport via proton symport (D_LACt2)
   H+ [extracellular space] + D-Lactate [extracellular space] ⇌ H+ [cytosol] + D-Lactate [cytosol]

6. H2O transport via diffusion (H2Ot)
   H2O [extracellular space] ⇌ H2O [cytosol]
   Genes: none (spontaneous)

7. H2St
   Hydrogen sulfide [extracellular space] ⇌ Hydrogen sulfide [cytosol]
   Genes: none (spontaneous)

8. Indole transport via proton symport, reversible (INDOLEt2r)
   H+ [extracellular space] + Indole [extracellular space] ⇌ H+ [cytosol] + Indole [cytosol]

9. Potassium reversible transport  via proton symport (Kt2r)
   H+ [extracellular space] + Potassium [extracellular space] → H+ [cytosol] + Potassium [cytosol]
   Genes: WP_011376270.1

10. Ammonia reversible transport (NH4t)
   Ammonium [extracellular space] ⇌ Ammonium [cytosol]
   Genes: none (spontaneous)

11. O2 transport  diffusion (O2t)
   O2 [extracellular space] ⇌ O2 [cytosol]
   Genes: none (spontaneous)

12. Spermidine transport out via proton antiport (SPMDt3)
   Spermidine [cytosol] + H+ [extracellular space] → H+ [cytosol] + Spermidine [extracellular space]
   Genes: WP_011377330.1

13. Uridine transport in via proton symport (URIt2)
   H+ [extracellular space] + Uridine [extracellular space] → H+ [cytosol] + Uridine [cytosol]

14. Uridine transport in via sodium symport (URIt4)
   Sodium [extracellular space] + Uridine [extracellular space] → Sodium [cytosol] + Uridine [cytosol]

Genes: WP_011376270.1, WP_011377330.1